Glycine, serine and threonine metabolism - Bradyrhizobium quebecense
KEGG pathway bqb00260
Organism: Bradyrhizobium quebecense (Prokaryotes > Bacteria > Alphaproteobacteria > Bradyrhizobium)
Derived from the reference map by orthology, which does not show that the pathway is active here.
Class: Metabolism > Amino acid metabolism

Serine is derived from 3-phospho-D-glycerate, an intermediate of glycolysis, and glycine is derived from serine. Threonine is an essential amino acid, which animals cannot synthesize. In bacteria and plants, threonine is derived from aspartate.

Serine biosynthesis, glycerate-3P => serine (module M00020, complete in this genome)
(1) 3-Phospho-D-glycerate <=> 3-Phosphonooxypyruvate. 3-Phospho-D-glycerate + NAD+ <=> 3-Phosphonooxypyruvate + NADH + H+ (R01513, EC 1.1.1.95). Catalysed by D-3-phosphoglycerate dehydrogenase / 2-oxoglutarate reductase: J4P68_0008320, serA (J4P68_0026900), J4P68_0026995, J4P68_0028735, serA (J4P68_0029580), J4P68_0031755, J4P68_0033295, J4P68_0039355.
(2) 3-Phosphonooxypyruvate <=> O-Phospho-L-serine. O-Phospho-L-serine + 2-Oxoglutarate <=> 3-Phosphonooxypyruvate + L-Glutamate (R04173, EC 2.6.1.52). Catalysed by phosphoserine aminotransferase: J4P68_0026895.
(3) O-Phospho-L-serine => L-Serine. O-Phospho-L-serine + H2O <=> L-Serine + Orthophosphate (R00582, EC 3.1.3.3). Catalysed by phosphoserine phosphatase: serB (J4P68_0008170).

Glycine cleavage system (module M00621, complete in this genome)
(1) Glycine + Lipoylprotein <=> [Protein]-S8-aminomethyldihydrolipoyllysine + CO2 (R03425, EC 1.4.4.2). Catalysed by glycine cleavage system P protein (glycine dehydrogenase): gcvP (J4P68_0005555).
(2) [Protein]-S8-aminomethyldihydrolipoyllysine + Tetrahydrofolate <=> Dihydrolipoylprotein + 5,10-Methylenetetrahydrofolate + Ammonia (R04125, EC 2.1.2.10). Catalysed by glycine cleavage system T protein (aminomethyltransferase): gcvT (J4P68_0005545).
(3) Dihydrolipoylprotein => Lipoylprotein. Dihydrolipoylprotein + NAD+ <=> Lipoylprotein + NADH + H+ (R03815, EC 1.8.1.4). Catalysed by dihydrolipoyl dehydrogenase: lpdA (J4P68_0000540), lpdA (J4P68_0018215).
(4) From the substrate of step 2: Glycine + Tetrahydrofolate => Ammonia + 5,10-Methylenetetrahydrofolate. Glycine + Tetrahydrofolate + NAD+ <=> 5,10-Methylenetetrahydrofolate + Ammonia + CO2 + NADH + H+ (R01221, EC 1.4.1.27). Catalysed by glycine cleavage system P protein (glycine dehydrogenase): gcvP; dihydrolipoyl dehydrogenase: lpdA; glycine cleavage system T protein (aminomethyltransferase): gcvT; glycine cleavage system H protein: gcvH (J4P68_0005550).

Threonine biosynthesis, aspartate => homoserine => threonine (module M00018, partly present)
(1) L-Aspartate => 4-Phospho-L-aspartate. ATP + L-Aspartate <=> ADP + 4-Phospho-L-aspartate (R00480, EC 2.7.2.4). Catalysed by aspartate kinase: J4P68_0000985, J4P68_0021115.
(2) 4-Phospho-L-aspartate => L-Aspartate 4-semialdehyde. L-Aspartate 4-semialdehyde + Orthophosphate + NADP+ <=> 4-Phospho-L-aspartate + NADPH + H+ (R02291, EC 1.2.1.11). Catalysed by aspartate-semialdehyde dehydrogenase: J4P68_0018500, J4P68_0038965.
(3) L-Aspartate 4-semialdehyde <=> L-Homoserine. L-Homoserine + NAD+ <=> L-Aspartate 4-semialdehyde + NADH + H+ (R01773, EC 1.1.1.3). Catalysed by homoserine dehydrogenase: J4P68_0038320. Alternatively: L-Homoserine + NADP+ <=> L-Aspartate 4-semialdehyde + NADPH + H+ (R01775, EC 1.1.1.3). Catalysed by homoserine dehydrogenase: J4P68_0038320.
(4) L-Homoserine => O-Phospho-L-homoserine. Reaction R01771. No gene is listed for this step.
(5) O-Phospho-L-homoserine => L-Threonine. O-Phospho-L-homoserine + H2O <=> L-Threonine + Orthophosphate (R01466, EC 4.2.3.1). Catalysed by threonine synthase: J4P68_0000535, thrC (J4P68_0015565), J4P68_0017925.

Further reactions
Glycine <=> L-Serine. 5,10-Methylenetetrahydrofolate + Glycine + H2O <=> Tetrahydrofolate + L-Serine (R00945, EC 2.1.2.1). Catalysed by glycine hydroxymethyltransferase: J4P68_0001670, J4P68_0010805.
L-Serine => Pyruvate. L-Serine <=> Pyruvate + Ammonia (R00220, EC 4.3.1.17, 4.3.1.19). Catalysed by L-serine dehydratase: J4P68_0017485; threonine dehydratase: J4P68_0006375, J4P68_0008155, ilvA (J4P68_0009870), J4P68_0020505, J4P68_0035545.
L-Threonine <=> Glycine. L-Threonine <=> Glycine + Acetaldehyde (R00751, EC 4.1.2.48). Catalysed by threonine aldolase: J4P68_0005295.
Aminoacetone => Methylglyoxal. Aminoacetone + H2O + Oxygen <=> Methylglyoxal + Ammonia + Hydrogen peroxide (R02529, EC 1.4.3.21, 1.4.3.4). Catalysed by monoamine oxidase: J4P68_0018760, J4P68_0029840; primary-amine oxidase: J4P68_0034075.
Glycine <=> Glyoxylate. Glycine + 2-Oxoglutarate <=> Glyoxylate + L-Glutamate (R00372, EC 2.6.1.44). Catalysed by alanine-glyoxylate transaminase / serine-glyoxylate transaminase / serine-pyruvate transaminase: J4P68_0006945, J4P68_0006960, J4P68_0017795.
Glycine => 5-Aminolevulinate. Succinyl-CoA + Glycine <=> 5-Aminolevulinate + CoA + CO2 (R00830, EC 2.3.1.37). Catalysed by 5-aminolevulinate synthase: hemA (J4P68_0015485).
Glycine <=> L-Allothreonine. L-Allothreonine <=> Glycine + Acetaldehyde (R06171, EC 4.1.2.48). Catalysed by threonine aldolase: J4P68_0005295.
L-Threonine => 2-Oxobutanoate. L-Threonine <=> 2-Oxobutanoate + Ammonia (R00996, EC 4.3.1.19). Catalysed by threonine dehydratase: J4P68_0006375, J4P68_0008155, ilvA, J4P68_0020505, J4P68_0035545.
L-Serine <=> Hydroxypyruvate. L-Serine + Pyruvate <=> Hydroxypyruvate + L-Alanine (R00585, EC 2.6.1.51). Catalysed by alanine-glyoxylate transaminase / serine-glyoxylate transaminase / serine-pyruvate transaminase: J4P68_0006945, J4P68_0006960, J4P68_0017795.
L-Serine <=> Glycine. L-Serine + Glyoxylate <=> Hydroxypyruvate + Glycine (R00588, EC 2.6.1.45). Catalysed by alanine-glyoxylate transaminase / serine-glyoxylate transaminase / serine-pyruvate transaminase: J4P68_0006945, J4P68_0006960, J4P68_0017795.
L-Serine => Phosphatidylserine. CDP-diacylglycerol + L-Serine <=> CMP + Phosphatidylserine (R01800, EC 2.7.8.8). Catalysed by CDP-diacylglycerol---serine O-phosphatidyltransferase: pssA (J4P68_0035370).
L-Serine => L-Tryptophan. L-Serine + Indoleglycerol phosphate <=> L-Tryptophan + D-Glyceraldehyde 3-phosphate + H2O (R02722, EC 4.2.1.20). Catalysed by tryptophan synthase alpha chain: trpA (J4P68_0019930); tryptophan synthase beta chain: trpB (J4P68_0019925).
D-Glycerate <=> Hydroxypyruvate. D-Glycerate + NAD+ <=> Hydroxypyruvate + NADH + H+ (R01388, EC 1.1.1.81). Catalysed by glyoxylate/hydroxypyruvate reductase: J4P68_0013255.
D-Glycerate <=> Hydroxypyruvate. D-Glycerate + NADP+ <=> Hydroxypyruvate + NADPH + H+ (R01392, EC 1.1.1.79, 1.1.1.81). Catalysed by glyoxylate/hydroxypyruvate reductase: J4P68_0013255.
D-Glycerate => 2-Phospho-D-glycerate. D-Glycerate + ATP <=> 2-Phospho-D-glycerate + ADP (R08572, EC 2.7.1.165). Catalysed by glycerate 2-kinase: J4P68_0003600, J4P68_0022570.
2-Phospho-D-glycerate <=> 3-Phospho-D-glycerate (R01518, EC 5.4.2.11). Catalysed by 2,3-bisphosphoglycerate-dependent phosphoglycerate mutase: J4P68_0019530.

Modules complete in this genome
Serine biosynthesis, glycerate-3P => serine (M00020)
Glycine cleavage system (M00621)
